One subsystem of Gut microbiome atlas model msp_0594, a genome-scale metabolic model of Phascolarctobacterium sp. CAG:266 (metagenomic species pangenome msp_0594): 4 reactions.
The model file names no subsystems; reactions are grouped by the subsystem or pathway that their identifiers have in BiGG, VMH, KEGG or MetaCyc, so a group may be only a fragment of its pathway.

reaction | equation | compartment | EC | gene rule | PMID
CTP:choline-phosphate cytidylyltransferase | CTP + H+ + 2-Trimethylaminoethylphosphonate <-> PPi + CMP-2-trimethylaminoethylphosphonate | cytosol | 2.7.7.15 | - | -
(2-Aminoethyl)phosphonate:pyruvate aminotransferase | Pyruvate + Ciliatine <-> L-Alanine + Phosphonoacetaldehyde | cytosol | 2.6.1.37 | - | -
2-Phosphonoacetaldehyde phosphonohydrolase | H2O + Phosphonoacetaldehyde -> Phosphate + Acetaldehyde | cytosol | 3.11.1.1 | - | -
acetyl-CoA:demethylphosphinothricin N-acetyltransferase | Acetyl-CoA + Demethylphosphinothricin <-> CoA + N-Adpt | cytosol | 2.3.1.-, 2.3.1.183 | - | -

Subsystem: Phosphonate and phosphinate metabolism